Organism: Anthoceros agrestis
Source: MapMan bin assignment (PLAZA 5.0)

Genes assigned to this bin (1):
- AagrBONN_evm.TU.Sc2ySwM_344.4760

MapMan bin: Photosynthesis > photophosphorylation > photosystem I > PS-I complex > component PsaE
Identifier: 1.1.4.2.5
Parent bin: Photosynthesis > photophosphorylation > photosystem I > PS-I complex
